# Biosynthesis of siderophore group nonribosomal peptides - Deefgea tanakiae
KEGG pathway dtk01053
Organism: Deefgea tanakiae (Prokaryotes > Bacteria > Betaproteobacteria > Deefgea)
Projected from a reference pathway through KEGG orthologs, so not all of it need apply to this organism.
Class: Metabolism > Metabolism of terpenoids and polyketides

[Reactions]
- Chorismate <=> Isochorismate (R01717, EC 5.4.4.2). Catalysed by isochorismate synthase: dhbC (K4H28_04840).
- Isochorismate => (2S,3S)-2,3-Dihydro-2,3-dihydroxybenzoate. Isochorismate + H2O <=> (2S,3S)-2,3-Dihydro-2,3-dihydroxybenzoate + Pyruvate (R03037, EC 3.3.2.1). Catalysed by bifunctional isochorismate lyase / aryl carrier protein: K4H28_04850.
- (2S,3S)-2,3-Dihydro-2,3-dihydroxybenzoate => 2,3-Dihydroxybenzoate. (2S,3S)-2,3-Dihydro-2,3-dihydroxybenzoate + NAD+ <=> 2,3-Dihydroxybenzoate + NADH + H+ (R01505, EC 1.3.1.28). Catalysed by 2,3-dihydro-2,3-dihydroxybenzoate dehydrogenase: K4H28_04890.
- 2,3-Dihydroxybenzoate => Enterochelin. 6 ATP + 3 2,3-Dihydroxybenzoate + 3 L-Serine <=> Enterochelin + 6 AMP + 6 Diphosphate (R07644, EC 6.3.2.14). Catalysed by bifunctional isochorismate lyase / aryl carrier protein: K4H28_04850; 2,3-dihydroxybenzoate---[aryl-carrier protein] ligase: K4H28_04845.
